Pathway: Carbapenem biosynthesis - Rhodoferax mekongensis
KEGG pathway rmk00332
Organism: Rhodoferax mekongensis (Prokaryotes > Bacteria > Betaproteobacteria > Rhodoferax)
Genes are placed on KEGG's reference pathway by orthology. The organism may not use every step.
Class: Metabolism > Biosynthesis of other secondary metabolites

Reactions
L-Glutamate => L-Glutamyl 5-phosphate. ATP + L-Glutamate <=> ADP + L-Glutamyl 5-phosphate (R00239, EC 2.7.2.11). Catalysed by glutamate 5-kinase: proB (RAN89_07560).
L-Glutamyl 5-phosphate => L-Glutamate 5-semialdehyde. L-Glutamate 5-semialdehyde + Orthophosphate + NADP+ <=> L-Glutamyl 5-phosphate + NADPH + H+ (R03313, EC 1.2.1.41). Catalysed by glutamate-5-semialdehyde dehydrogenase: RAN89_04360.
